Pathway: Naphthalene degradation - Streptomyces nodosus
KEGG pathway snq00626
Organism: Streptomyces nodosus (Prokaryotes > Bacteria > Actinomycetota > Streptomyces)
Projected from a reference pathway through KEGG orthologs, so not all of it need apply to this organism.
Class: Metabolism > Xenobiotics biodegradation and metabolism

[Reactions]
- 1-Hydroxymethylnaphthalene => 1-Naphthaldehyde. 1-Hydroxymethylnaphthalene + NAD+ <=> 1-Naphthaldehyde + NADH + H+ (R06917, EC 1.1.1.1). Catalysed by alcohol dehydrogenase: CP978_24320; alcohol dehydrogenase, propanol-preferring: CP978_04225, CP978_04630.
- (2-Naphthyl)methanol => 2-Naphthaldehyde. (2-Naphthyl)methanol + NAD+ <=> 2-Naphthaldehyde + NADH + H+ (R06927, EC 1.1.1.1). Catalysed by alcohol dehydrogenase: CP978_24320; alcohol dehydrogenase, propanol-preferring: CP978_04225, CP978_04630.

[Compounds on the reference map, across all species]
Catechol; Succinyl-CoA; 2,5-Dihydroxybenzoate; Salicylate; Naphthalene; (2-Naphthyl)methanol; 2,3-Dihydroxytoluene; Naphthalene-1,2-diol; 1-Hydroxy-2-naphthoate; cis-1,2-Dihydronaphthalene-1,2-diol; Salicylaldehyde; trans-o-Hydroxybenzylidenepyruvate; 2-Hydroxychromene-2-carboxylate; 4-Methylcatechol; 1-Methylnaphthalene; cis-1,2-Dihydroxy-1,2-dihydro-8-methylnaphthalene; 1,2-Dihydroxy-8-methylnaphthalene; 2-Hydroxy-8-methylchromene-2-carboxylate; 2-Hydroxy-3-methylbenzalpyruvate; 3-Methylsalicylaldehyde; 3-Methylsalicylate; 1-Hydroxymethylnaphthalene; 1-Naphthaldehyde; 1-Naphthoic acid; cis-1,2-Dihydroxy-1,2-dihydro-8-carboxynaphthalene; 1,2-Dihydroxy-8-carboxynaphthalene; 2-Carboxy-2-hydroxy-8-carboxychromene; 2-Hydroxy-3-carboxybenzalpyruvate; 3-Formylsalicylic acid; 2-Hydroxyisophthalic acid; 2-Methylnaphthalene; 2-Naphthaldehyde; 4-Formylsalicylic acid; 2-Naphthoic acid; cis-1,2-Dihydroxy-1,2-dihydro-7-methylnaphthalene; 4-Methylsalicylate; cis-1,2-Dihydroxy-1,2-dihydro-7-hydroxymethylnaphthalene; 1,2-Dihydroxy-7-hydroxymethylnaphthalene; 2-Hydroxy-7-hydroxymethylchromene-2-carboxylate; 2-Hydroxy-4-hydroxymethylbenzalpyruvate; 4-Hydroxymethylsalicylaldehyde; 4-Hydroxymethylsalicylate; 4-Hydroxymethylcatechol; 5,6,7,8-Tetrahydro-2-naphthoic acid; cis-2-Carboxycyclohexyl-acetic acid; Decahydro-2-naphthoic acid; Tetralin; 2-Naphtylmethylsuccinic acid; Naphthyl-2-methyl-succinyl-CoA; Naphthyl-2-methylene-succinyl-CoA; Naphthyl-2-hydroxymethyl-succinyl CoA; Naphthyl-2-oxomethyl-succinyl-CoA; 2-Naphthoyl-CoA; 1,6-Naphthalenedisulfonic acid; 2,6-Naphthalenedisulfonic acid; 1,2-Dihydroxynaphthalene-6-sulfonate; (Z)-4-(2-Hydroxy-5-sulfonatophenyl)-2-oxo-3-butenoate; 5-Sulfosalicylate; 1-Naphthalenesulfonic acid; 2-Naphthalenesulfonic acid

[Related pathways]
- Tyrosine metabolism; Benzoate degradation; Xylene degradation
